Glycerol degradation via glycerol kinase pathway in Stachybotrys elegans

Class: Polyol metabolism. Proteins placed by automatic annotation (unreviewed entries).

Other members. Genes: B0I35DRAFT_356847 (A0A8K0SRM3), B0I35DRAFT_424145 (A0A8K0WVG4)
